Murein Biosynthesis in Polaromonas jejuensis NBRC 106434
Subsystem of EMBL GEMs Polaromonas jejuensis NBRC 106434, a genome-scale metabolic model of Polaromonas jejuensis NBRC 106434. It holds 11 reactions and 8 genes.
The model file names no subsystems; reactions are grouped by the subsystem or pathway that their identifiers have in BiGG, VMH, KEGG or MetaCyc, so a group may be only a fragment of its pathway.

reaction | equation | compartment | EC | gene rule | PMID
MDDCP5pp: Murein D,D-carboxypeptidase (murein5p3p) (periplasm) | H2O + Two linked disacharide pentapeptide and tripeptide murein units (uncrosslinked, middle of chain) -> D-Alanine + Two linked disacharide tetrapeptide and tripeptide murein units (uncrosslinked, middle of chain) | periplasm | 3.4.16.4 | WP_068834935.1 or WP_068835498.1 | -
MPTG: Murein polymerizing transglycosylase | 2 Undecaprenyl-diphospho-N-acetylmuramoyl-(N-acetylglucosamine)-L-ala-D-glu-meso-2,6-diaminopimeloyl-D-ala-D-ala [cytosol] -> 2 H+ [cytosol] + 2 Undecaprenyl diphosphate [cytosol] + Two linked disacharide pentapeptide murein units (uncrosslinked, middle of chain) [periplasm] | several | - | WP_068831364.1 or WP_068832231.1 or WP_068833296.1 or (WP_068831872.1 and WP_068833296.1) | -
MCTP1App: Murein crosslinking transpeptidase 1A:(A2pm->D-ala) (periplasm) | Two linked disacharide pentapeptide murein units (uncrosslinked, middle of chain) -> D-Alanine + Two disacharide linked murein units, pentapeptide crosslinked tetrapeptide (A2pm->D-ala) (middle of chain) | periplasm | - | WP_068831364.1 or WP_068833296.1 or WP_068835174.1 | -
MDDCP1pp: Murein D,D-carboxypeptidase (murein5px4p) (periplasm) | H2O + Two disacharide linked murein units, pentapeptide crosslinked tetrapeptide (A2pm->D-ala) (middle of chain) -> D-Alanine + Two disacharide linked murein units, tetrapeptide corsslinked tetrapeptide (A2pm->D-ala) (middle of chain) | periplasm | 3.4.16.4 | WP_068834935.1 or WP_068835498.1 | -
MCTP1Bpp: Murein crosslinking transpeptidase 1B:(A2pm->A2pm) (periplasm) | Two linked disacharide pentapeptide murein units (uncrosslinked, middle of chain) -> D-Alanyl-D-alanine + Two disacharide linked murein units, pentapeptide corsslinked tripeptide (A2pm->A2pm) (middle of chain) | periplasm | - | WP_068833296.1 | -
MLDCP3App: Murein L,D-carboxypeptidase (murein5px3p) (periplasm) | H2O + Two disacharide linked murein units, pentapeptide corsslinked tripeptide (A2pm->A2pm) (middle of chain) -> D-Alanyl-D-alanine + Two disacharide linked murein units, tripeptide crosslinked tripeptide (A2pm->A2pm) (middle of chain) | periplasm | 3.4.17.13 | - | -
MDDCP3pp: Murein D,D-carboxypeptidase (murein5p5p) (periplasm) | H2O + Two linked disacharide pentapeptide murein units (uncrosslinked, middle of chain) -> D-Alanine + Two linked disacharide pentapeptide and tetrapeptide murein units (uncrosslinked, middle of chain) | periplasm | 3.4.16.4 | WP_068834935.1 or WP_068835498.1 | -
MDDCP4pp: Murein D,D-carboxypeptidase (murein5p4p) (periplasm) | H2O + Two linked disacharide pentapeptide and tetrapeptide murein units (uncrosslinked, middle of chain) -> D-Alanine + Two linked disacharide tetrapeptide murein units (uncrosslinked, middle of chain) | periplasm | 3.4.16.4 | WP_068834935.1 or WP_068835498.1 | -
MPTG2: Murein polymerizing transglycosylase 2 (three linked units) | Undecaprenyl-diphospho-N-acetylmuramoyl-(N-acetylglucosamine)-L-ala-D-glu-meso-2,6-diaminopimeloyl-D-ala-D-ala [cytosol] + Two linked disacharide pentapeptide murein units (uncrosslinked, middle of chain) [periplasm] -> H+ [cytosol] + Undecaprenyl diphosphate [cytosol] + Three linked disacharide pentapeptide murein units (uncrosslinked, middle of chain) [periplasm] | several | - | WP_068831378.1 or WP_068833296.1 or (WP_068831872.1 and WP_068833296.1) | -
MCTP2App: Murein crosslinking transpeptidase 1A:(A2pm->D-ala) (periplasm) | Three linked disacharide pentapeptide murein units (uncrosslinked, middle of chain) -> 2 D-Alanine + Three disacharide linked murein units (pentapeptide crosslinked tetrapeptide (A2pm->D-ala) tetrapeptide corsslinked tetrapeptide (A2pm->D-ala)) (middle of chain) | periplasm | - | WP_068831364.1 or WP_068833296.1 or WP_068835174.1 | -
MDDCP2pp: Murein D,D-carboxypeptidase (murein5px4px4p) (periplasm) | H2O + Three disacharide linked murein units (pentapeptide crosslinked tetrapeptide (A2pm->D-ala) tetrapeptide corsslinked tetrapeptide (A2pm->D-ala)) (middle of chain) -> D-Alanine + Three disacharide linked murein units (tetrapeptide crosslinked tetrapeptide (A2pm->D-ala) & tetrapeptide corsslinked tetrapeptide (A2pm->D-ala)) (middle of chain) | periplasm | 3.4.16.4 | WP_068834935.1 or WP_068835498.1 | -